A KEGG organism pathway
Organism: Cucurbita maxima (winter squash) (Eukaryotes > Plants > Eudicots > Cucumber family)
Projected from a reference pathway through KEGG orthologs, so not all of it need apply to this organism.

[Reaction sequence 1 (genes listed for only part of it)]
1) Pyruvate => (R)-2-Methylmalate. Reaction R07399. No gene is listed for this step.
2) (R)-2-Methylmalate <=> 2-Methylmaleate. (R)-2-Methylmalate <=> 2-Methylmaleate + H2O (R03896, EC 4.2.1.35). Catalysed by 3-isopropylmalate/(R)-2-methylmalate dehydratase large subunit: 111471179; 3-isopropylmalate/(R)-2-methylmalate dehydratase small subunit: 111471515, 111491484.
3) 2-Methylmaleate <=> D-erythro-3-Methylmalate. 2-Methylmaleate + H2O <=> D-erythro-3-Methylmalate (R03898, EC 4.2.1.35). Catalysed by 3-isopropylmalate/(R)-2-methylmalate dehydratase large subunit: 111471179; 3-isopropylmalate/(R)-2-methylmalate dehydratase small subunit: 111471515, 111491484.
4) D-erythro-3-Methylmalate <=> 2-Oxobutanoate. 2-Oxobutanoate + CO2 + NADH + H+ <=> D-erythro-3-Methylmalate + NAD+ (R00994, EC 1.1.1.85). Catalysed by 3-isopropylmalate dehydrogenase: 111493011.

[Further reactions]
Pyruvate => (S)-2-Acetolactate. (S)-2-Acetolactate + CO2 <=> 2 Pyruvate (R00226, EC 2.2.1.6). Catalysed by acetolactate synthase I/II/III large subunit: 111484941, 111500182; acetolactate synthase I/III small subunit: 111472463, 111485703, 111500045.

[Compounds on the reference map, across all species]
Pyruvate; Acetyl-CoA; L-Glutamate; 2-Oxoglutarate; Acetate; Glyoxylate; Propanoyl-CoA; 2-Oxobutanoate; cis-Aconitate; Itaconate; Itaconyl-CoA; 4-Methylene-L-glutamate; (R)-Acetoin; (3S)-Citramalyl-CoA; 4-Methylene-L-glutamine; Mesaconate; 2-Methylmaleate; trans-Aconitate; (R)-2-Methylmalate; (S)-2-Methylmalate; 2-Hydroxyglutarate; Propanoyl phosphate; L-threo-3-Methylaspartate; (S)-2-Acetolactate; L-erythro-3-Methylmalyl-CoA; 2-Methylfumaryl-CoA; L-threo-3-Methylmalate; Methyloxaloacetate; D-threo-3-Methylmalate; D-erythro-3-Methylmalate; Parapyruvate; 4-Hydroxy-4-methylglutamate; 4-Methylene-2-oxoglutarate; 4-Methyl-L-glutamate; 2-Hydroxyparaconate

Name of this pathway: C5-Branched dibasic acid metabolism - Cucurbita maxima (winter squash)
KEGG pathway cmax00660
Class: Metabolism > Carbohydrate metabolism

[Related pathways]
Glycolysis / Gluconeogenesis; Citrate cycle (TCA cycle); Alanine, aspartate and glutamate metabolism; Valine, leucine and isoleucine biosynthesis; Pyruvate metabolism; Propanoate metabolism; Nicotinate and nicotinamide metabolism
